Organism: Manihot esculenta
Source: MapMan bin assignment (MapMan store resource 540)

Genes assigned to this bin (38):
LOC110603385, LOC110629421, LOC110619734, LOC110612846, LOC110608672, LOC110617396, manes.01g055800, LOC110631232, manes.07g135500, manes.02g000200, LOC110618765, LOC110607132, LOC110613335, LOC110600310, LOC110606987, LOC110625494, LOC110628850, LOC110615114, LOC110627818, LOC110627691, LOC110606406, LOC110608592, manes.09g188300, manes.08g155000, LOC110627439,
LOC110606075, LOC110614416, LOC110602716, manes.03g095000, LOC110611540, LOC110600809, LOC110606563, LOC110612449, LOC110602748, LOC110615854, LOC110606193, LOC110620467, LOC110628687

MapMan bin: Enzyme classification > EC_1 oxidoreductases > EC_1.10 oxidoreductase acting on diphenol or related substance as donor
Identifier: 50.1.10
Parent bin: Enzyme classification > EC_1 oxidoreductases
